# D-Amino acid metabolism - Weissella koreensis
KEGG pathway wko00470
Organism: Weissella koreensis (Prokaryotes > Bacteria > Bacilli > Weissella)
Projected from a reference pathway through KEGG orthologs, so not all of it need apply to this organism.
Class: Metabolism > Metabolism of other amino acids

Reactions
- L-Alanine <=> D-Alanine (R00401, EC 5.1.1.1). Catalysed by alanine racemase: WKK_02385.
- D-Alanine => D-Alanyl-D-alanine. ATP + 2 D-Alanine <=> ADP + Orthophosphate + D-Alanyl-D-alanine (R01150, EC 6.3.2.4). Catalysed by D-alanine-D-alanine ligase: ddl (WKK_04530).
- D-Glutamate => UDP-N-acetylmuramoyl-L-alanyl-D-glutamate. ATP + UDP-N-acetylmuramoyl-L-alanine + D-Glutamate <=> ADP + Orthophosphate + UDP-N-acetylmuramoyl-L-alanyl-D-glutamate (R02783, EC 6.3.2.9). Catalysed by UDP-N-acetylmuramoylalanine--D-glutamate ligase: WKK_01235.
- L-Glutamate <=> D-Glutamate (R00260, EC 5.1.1.3). Catalysed by glutamate racemase: WKK_05960.
